MapMan bin: Protein biosynthesis > ribosome biogenesis > small ribosomal subunit (SSU) > SSU processome > pre-40S ribosomal subunit nuclear assembly > assembly factor (UTP7)
Species: Lactuca sativa
Database: MapMan bin assignment (PLAZA 5.0)
Identifier: 17.1.3.2.1.10
Parent bin: Protein biosynthesis > ribosome biogenesis > small ribosomal subunit (SSU) > SSU processome > pre-40S ribosomal subunit nuclear assembly

Genes assigned to this bin (1):
- Lsat_1_v5_gn_5_142541
